# Cell cycle organisation > organellar DNA replication

Organism: Setaria italica
Source: MapMan bin assignment (PLAZA 5.0)

Cell cycle organisation > organellar DNA replication > DNA polymerase (POP) (3):
- Seita.6G045100
- Seita.7G256000
- Seita.7G256300

Cell cycle organisation > organellar DNA replication > DNA primase and helicase (TWINKLE) (1):
- Seita.4G265700

Cell cycle organisation > organellar DNA replication > DNA gyrase complex (2):
Seita.5G048400, Seita.9G040400

Cell cycle organisation > organellar DNA replication > type-Ia DNA topoisomerase (2):
Seita.4G124200 Seita.1G241000

Cell cycle organisation > organellar DNA replication > single-stranded DNA (ssDNA) maintenance (6):
Seita.9G162700 Seita.5G241400 Seita.9G169000 Seita.3G184300 Seita.5G451200 Seita.5G335900

Cell cycle organisation > organellar DNA replication > RNA primer removal (3):
Seita.8G079400 Seita.9G479700 Seita.5G398500

Cell cycle organisation > organellar DNA replication > DNA recombination (8):
- Seita.2G270700
- Seita.4G033800
- Seita.5G400300
- Seita.6G111500
- Seita.6G128500
- Seita.5G047100
- Seita.9G008700
- Seita.1G081000

Cell cycle organisation > organellar DNA replication > genome stability maintenance (9):
- Seita.4G072400
- Seita.3G030700
- Seita.5G416700
- Seita.1G293300
- Seita.7G160000
- Seita.8G108200
- Seita.3G153300
- Seita.5G449000
- Seita.9G159800

Identifier: 13.5
Parent bin: Cell cycle organisation
Child terms with annotated genes: Cell cycle organisation > organellar DNA replication > DNA polymerase (POP) (3); Cell cycle organisation > organellar DNA replication > DNA primase and helicase (TWINKLE) (1); Cell cycle organisation > organellar DNA replication > DNA gyrase complex (2); Cell cycle organisation > organellar DNA replication > type-Ia DNA topoisomerase (2); Cell cycle organisation > organellar DNA replication > single-stranded DNA (ssDNA) maintenance (6); Cell cycle organisation > organellar DNA replication > RNA primer removal (3); Cell cycle organisation > organellar DNA replication > DNA recombination (8); Cell cycle organisation > organellar DNA replication > genome stability maintenance (9)
